Organism: Roseinatronobacter thiooxidans. Proteins placed by automatic annotation (unreviewed entries).

Sub-pathway: cob(II)yrinate a,c-diamide from precorrin-2 (aerobic route)
Step 9 of 10: hydrogenobyrinic acid a,c-diamide synthase (glutamine-hydrolyzing) (EC 6.3.5.9). Genes: cobB (LY56_02735, A0A2W7QMB1)
  hydrogenobyrinate + 2 L-glutamine + 2 ATP + 2 H2O = hydrogenobyrinate a,c-diamide + 2 L-glutamate + 2 ADP + 2 phosphate + 2 H(+) [RHEA:12544]

Sub-pathway: adenosylcobalamin from cob(II)yrinate a,c-diamide
Step 2 of 7: corrinoid adenosyltransferase (EC 2.5.1.17). Genes: LY56_00532 (A0A2W7QU53), LY56_01636 (A0A2W7S549)
  2 cob(II)yrinate a,c diamide + reduced [electron-transfer flavoprotein] + 2 ATP = 2 adenosylcob(III)yrinate a,c-diamide + 2 triphosphate + oxidized [electron-transfer flavoprotein] + 3 H(+) [RHEA:11528]
  2 cob(II)alamin + reduced [electron-transfer flavoprotein] + 2 ATP = 2 adenosylcob(III)alamin + 2 triphosphate + oxidized [electron-transfer flavoprotein] + 3 H(+) [RHEA:28671]
Step 5 of 7: adenosylcobinamide-phosphate guanylyltransferase (EC 2.7.7.62); adenosylcobinamide kinase (EC 2.7.1.156). Genes: LY56_02167 (A0A2W7QDI2)
  adenosylcob(III)inamide phosphate + GTP + H(+) = adenosylcob(III)inamide-GDP + diphosphate [RHEA:22712]
  adenosylcob(III)inamide + ATP = adenosylcob(III)inamide phosphate + ADP + H(+) [RHEA:15769]
  adenosylcob(III)inamide + GTP = adenosylcob(III)inamide phosphate + GDP + H(+) [RHEA:15765]
Step 7 of 7: adenosylcobinamide-GDP ribazoletransferase (EC 2.7.8.26). Genes: cobS (LY56_02165, A0A2W7QUS8)
  alpha-ribazole + adenosylcob(III)inamide-GDP = adenosylcob(III)alamin + GMP + H(+) [RHEA:16049]
  alpha-ribazole 5'-phosphate + adenosylcob(III)inamide-GDP = adenosylcob(III)alamin 5'-phosphate + GMP + H(+) [RHEA:23560]

Not placed at a step:
Member: threonine-phosphate decarboxylase (EC 4.1.1.81). Genes: LY56_01137 (A0A2W7QFJ5)
  O-phospho-L-threonine + H(+) = (R)-1-aminopropan-2-yl phosphate + CO2 [RHEA:11492]
Other members. Genes: LY56_02734 (A0A2W7PTA9), LY56_02728 (A0A2W7PTL7), LY56_02730 (A0A2W7Q0H9), cobD (LY56_02170, A0A2W7Q8P4), cobQ (LY56_01170, A0A2W7QC75), LY56_02729 (A0A2W7QEI4), LY56_02732 (A0A2W7RNK7)

Pathway: adenosylcobalamin biosynthesis (cofactor biosynthesis) in Roseinatronobacter thiooxidans.
